RNA biosynthesis > transcriptional regulation > transcription factor (GeBP)
Carica papaya, MapMan bin assignment (PLAZA 5.0)

Identifier: 15.5.28
Parent bin: RNA biosynthesis > transcriptional regulation

Genes assigned to this bin (4):
Cpa.g.sc8.251, Cpa.g.sc1622.1, Cpa.g.sc264.16, Cpa.g.sc116.48
